# Lipid metabolism > fatty acid metabolism > acetyl-CoA carboxylation > polymeric acetyl-CoA carboxylase complex > BC-BCCP-BADC subcomplex > regulatory subunit (BADC)

Organism: Cucumis sativus
Source: MapMan bin assignment (MapMan store resource 536)

Genes assigned to this bin (2):
- csav3_6g002040
- csav3_7g032620

Identifier: 5.1.3.2.3.3
Parent bin: Lipid metabolism > fatty acid metabolism > acetyl-CoA carboxylation > polymeric acetyl-CoA carboxylase complex > BC-BCCP-BADC subcomplex
